Glutathione biosynthesis in Solimonas aquatica

Class: Sulfur metabolism. Proteins placed by automatic annotation (unreviewed entries).

Sub-pathway: glutathione from L-cysteine and L-glutamate
Step 2 of 2: glutathione synthase (EC 6.3.2.3). Genes: gshB (SAMN04488038_11075, A0A1H9IKM7)
  gamma-L-glutamyl-L-cysteine + glycine + ATP = glutathione + ADP + phosphate + H(+) [RHEA:13557]
